# Two-component system - Bacillus smithii
KEGG pathway bsm02020
Organism: Bacillus smithii (Prokaryotes > Bacteria > Bacilli > Bacillus)
The steps and any description are KEGG's general ones. This genome's genes are matched to them by orthology.
Class: Environmental Information Processing > Signal transduction

Two-component signal transduction systems enable bacteria to sense, respond, and adapt to changes in their environment or in their intracellular state. Each two-component system consists of a sensor protein-histidine kinase (HK) and a response regulator (RR). In the prototypical two-component pathway, the sensor HK phosphorylates its own conserved His residue in response to a signal(s) in the environment. Subsequently, the phosphoryl group of HK is transferred onto a specific Asp residue on the RR. The activated RR can then effect changes in cellular physiology, often by regulating gene expression. Two-component pathways thus often enable cells to sense and respond to stimuli by inducing changes in transcription.

[Interactions and regulation (reference wiring, genes placed by orthology)]
- Orthophosphate is linked to BSM4216_1100 [phoR] (relation type not given).
- BSM4216_1100 [phoR] activates BSM4216_2848 [phoB1] by phosphorylation.
- BSM4216_2848 [phoB1] induces expression of BSM4216_3630 [ALP].
- BSM4216_0474 [degS] activates BSM4216_0475 [degU] by phosphorylation.
- Oxygen is linked to BSM4216_2399 [resE] (relation type not given).
- BSM4216_2399 [resE] activates BSM4216_2400 [resD] by phosphorylation.
- BSM4216_3830 [vicK] activates BSM4216_3831 [vicR] by phosphorylation.
- BSM4216_0582 [rpoN] induces expression of BSM4216_3059 [pilA].
- BSM4216_1890 [yxdK] activates BSM4216_1889 [yxdJ] by phosphorylation.
- BSM4216_1889 [yxdJ] induces expression of BSM4216_1891 [yxdL] and BSM4216_1892 [yxdM].
- BSM4216_3476 [ciaR] induces expression of BSM4216_3476 [ciaR].
- The complex of BSM4216_1604 [cheA] + BSM4216_0625 [mcp] group (BSM4216_0625 [mcp], BSM4216_0670 [mcp], BSM4216_1739 [mcp], BSM4216_1789 [mcp], BSM4216_1896 [mcp], BSM4216_2394 [mcp], BSM4216_3227 [mcp], BSM4216_3673 [mcp]) + BSM4216_1605 [cheW]/BSM4216_2478 [cheW] activates BSM4216_1594 [cheY]/BSM4216_3460 [cheY], BSM4216_1603 [cheB] and BSM4216_1377 [cheV] by phosphorylation.
- BSM4216_1603 [cheB] inhibits BSM4216_0625 [mcp] group by demethylation.
- BSM4216_2339 [cheR] activates BSM4216_0625 [mcp] group by methylation.
- BSM4216_3609 [nisK] activates BSM4216_3610 [nisR] by phosphorylation.
- BSM4216_3610 [nisR] induces expression of BSM4216_3609 [nisK], BSM4216_3610 [nisR], BSM4216_3601 [nisI], BSM4216_3604 [nisF], BSM4216_3603 [nisE] and BSM4216_3602 [nisG].
- BSM4216_1666 [kinA] activates BSM4216_3694 [spo0F] by phosphorylation.
- BSM4216_1358 [kinD] activates BSM4216_3694 [spo0F] and BSM4216_2499 [spo0A] by phosphorylation.
- BSM4216_1355 [kinE] activates BSM4216_3694 [spo0F] and BSM4216_2499 [spo0A] by phosphorylation.
- BSM4216_0487 [flgM] inhibits BSM4216_1608 [fliA].

[Genes]
- BSM4216_1100: Phosphate regulon sensor protein PhoR SphS [K07636; EC 2.7.13.3]
- BSM4216_2848: Alkaline phosphatase synthesis transcriptional regulatory protein PhoP [K07658]
- BSM4216_3630: farnesyl diphosphatase [K01077; EC 3.1.3.1]
- BSM4216_1101: Phosphate ABC transporterperiplasmic phosphate-binding protein PstS TC 3.A.1.7.1 [K02040]
- BSM4216_3301: Flagellin protein FlaA [K02406]
- BSM4216_1608: RNA polymerase sigma factor for flagellar operon [K02405]
- BSM4216_0766: Flagellar motor rotation protein MotA [K02556]
- BSM4216_2399: Sensor histidine kinase ResE [K07651; EC 2.7.13.3]
- BSM4216_2400: DNA-binding response regulator ResD [K07775]
- BSM4216_1444: Heme
- BSM4216_3830: Two-component sensor kinase SA14-24 [K07652; EC 2.7.13.3]
- BSM4216_3831: Two-component response regulator SA14-24 [K07668]
- BSM4216_0001: Chromosomal replication initiator protein DnaA [K02313]
- BSM4216_2722: Protein containing lysyltransferase domain [K14205; EC 2.3.2.3]
- BSM4216_1890: Two-component sensor kinase YvcQ [K11633; EC 2.7.13.3]
- BSM4216_1889: Two-component response regulator YvcP [K11634]
- BSM4216_1891: ABC transporter ATP-binding protein YvcR [K11635]
- BSM4216_1892: ABC transporter permease protein YvcS [K11636]
- BSM4216_3476: DNA-binding response regulator [K14983]
- BSM4216_2220: D-alanyl-D-alanine carboxypeptidase [K07260; EC 3.4.17.14]
- BSM4216_3609: Subtilin biosynthesis sensor protein spaK [K20487; EC 2.7.13.3]
- BSM4216_3610: Two-component response regulator [K20488]
- BSM4216_3601: Lantibiotic biosynthesis protein [K20489]
- BSM4216_3604: Lantibiotic transport ATP-binding protein srtF [K20490]
- BSM4216_3603: Lantibiotic ABC transporter [K20491]
- BSM4216_3602: Lantibiotic ABC transporter [K20492]
- BSM4216_1666: hypothetical protein [K02491; EC 2.7.13.3]
- BSM4216_3053: KapBlipoprotein required for KinB pathway to sporulation [K06347]
- BSM4216_1358: sensor histidine kinase KinD [K13532; EC 2.7.13.3]
- [EC:2.7.13.3]
- BSM4216_1355: Two-component sensor histidine kinase [K13533; EC 2.7.13.3]
- BSM4216_3694: Sporulation initiation phosphotransferase Spo0F [K02490]
- BSM4216_2737: Sporulation initiation phosphotransferase
- BSM4216_2499: Stage 0 sporulation two-component response regulator Spo0A [K07699]
- BSM4216_2864: NADP-dependent malic enzyme [K00027; EC 1.1.1.38]
- BSM4216_0682: hypothetical protein [K07813]
- BSM4216_0493: Carbon storage regulator [K03563]
- BSM4216_0474: Sensor protein DegS [K07777; EC 2.7.13.3]
- BSM4216_0475: Transcriptional regulator DegU LuxR family [K07692]
- BSM4216_3273: Nitrogen regulatory protein P-II [K04751]
- BSM4216_3557: Nitrogen regulatory protein P-II [K04751]
- BSM4216_2011: Glutamine synthetase type I [K01915; EC 6.3.1.2]
- BSM4216_0389: Acetyl-CoA acetyltransferase [K00626; EC 2.3.1.9]
- BSM4216_2113: Acetyl-CoA acetyltransferase [K00626; EC 2.3.1.9]
- BSM4216_3706: 3-ketoacyl-CoA thiolase [K00626; EC 2.3.1.9]
- BSM4216_2762: Aerobic C4-dicarboxylate transporter for fumarateL-malateD-malatesuccunateaspartate [K11103]
- BSM4216_0582: RNA polymerase sigma-54 factor RpoN [K03092]
- BSM4216_3059: Type IV pilin PilA [K02650]
- BSM4216_2339: Chemotaxis protein methyltransferase CheR [K00575; EC 2.1.1.80]
- BSM4216_0625: Methyl-accepting chemotaxis protein [K03406]
- BSM4216_0670: Methyl-accepting chemotaxis protein [K03406]
- BSM4216_1739: Methyl-accepting chemotaxis protein [K03406]
- BSM4216_1789: hypothetical protein [K03406]
- BSM4216_1896: Methyl-accepting chemotaxis protein [K03406]
- BSM4216_2394: methyl-accepting chemotaxis protein [K03406]
- BSM4216_3227: methyl-accepting chemotaxis protein [K03406]
- BSM4216_3673: Methyl-accepting chemotaxis protein [K03406]
- BSM4216_1605: Positive regulator of CheA protein activity CheW [K03408]
- BSM4216_2478: Positive regulator of CheA protein activity CheW [K03408]
- BSM4216_1604: Signal transduction histidine kinase CheA [K03407; EC 2.7.13.3]
- BSM4216_1594: Chemotaxis regulator transmits chemoreceptor signals to flagelllar motor components CheY [K03413]
- BSM4216_3460: Chemotaxis regulator transmits chemoreceptor signals to flagelllar motor components CheY [K03413]
- BSM4216_1603: Chemotaxis response regulator protein-glutamate methylesterase CheB [K03412; EC 3.1.1.61, 3.5.1.44]
- BSM4216_1377: Chemotaxis protein CheV [K03415]
- BSM4216_1753: Glutaminase [K01425; EC 3.5.1.2]
- BSM4216_0509: Two-component response regulator yesN [K07720]
- BSM4216_1408: Cytochrome d ubiquinol oxidase subunit I [K00425; EC 7.1.1.7]
- BSM4216_1409: Cytochrome d ubiquinol oxidase subunit II [K00426; EC 7.1.1.7]
- BSM4216_3665: UDP-N-acetylglucosamine 2-epimerase [K01791; EC 5.1.3.14]
- BSM4216_3571: UDP-glucose dehydrogenase [K02472; EC 1.1.1.336]
- BSM4216_0487: Negative regulator of flagellin synthesis [K02398]
